# Phytohormone action > cytokinin

Organism: Dioscorea dumetorum
Source: MapMan bin assignment (PLAZA 5.0)

Phytohormone action > cytokinin > biosynthesis (25):
DDU009G0012, DDU225G0009, DDU252G0065, DDU256G0783, DDU272G0410, DDU273G0030, DDU314G0351, DDU323G0050, DDU407G0498, DDU469G0053, DDU521G0315, DDU556G1166, DDU613G0236, DDU613G0336, DDU613G0590, DDU635G0006, DDU650G0005, DDU687G0024, DDU689G0083, DDU689G0381, DDU689G0478, DDU801G0484, DDU893G0011, DDU914G0052, DDU917G0005

Phytohormone action > cytokinin > perception and signal transduction (46):
DDU021G0003, DDU049G0290, DDU245G0016, DDU254G0002, DDU256G0074, DDU256G0534, DDU273G0194, DDU273G0413, DDU307G0015, DDU314G0042, DDU314G0315, DDU324G0038, DDU373G0002, DDU420G0010, DDU431G0021, DDU440G0026, DDU440G0072, DDU469G0315, DDU469G0393, DDU477G0280, DDU482G0101, DDU489G0001, DDU506G0129, DDU521G0072, DDU524G0264,
DDU524G0389, DDU524G0585, DDU526G0136, DDU536G0013, DDU550G0537, DDU550G0578, DDU556G0274, DDU556G0413, DDU613G0557, DDU680G0004, DDU684G0029, DDU689G0013, DDU695G0021, DDU739G0199, DDU739G0248, DDU739G0522, DDU775G0279, DDU782G0009, DDU851G0021, DDU855G0025, DDU879G0313

Phytohormone action > cytokinin > conjugation and degradation (19):
DDU407G0136, DDU469G0316, DDU093G0014, DDU407G0324, DDU256G0642, DDU524G0047, DDU407G0316, DDU556G0905, DDU440G0153, DDU407G0696, DDU292G0031, DDU099G0001, DDU096G0025, DDU913G0003, DDU407G0208, DDU914G0175, DDU550G0458, DDU615G0020, DDU521G0219

Phytohormone action > cytokinin > transport (3):
DDU367G0012 DDU613G0672 DDU681G0055

Identifier: 11.4
Parent bin: Phytohormone action
Child terms with annotated genes: Phytohormone action > cytokinin > biosynthesis (25); Phytohormone action > cytokinin > perception and signal transduction (46); Phytohormone action > cytokinin > conjugation and degradation (19); Phytohormone action > cytokinin > transport (3)
